Organism: Melopsittacus undulatus. Proteins placed by automatic annotation (unreviewed entries).

Member: medium-chain acyl-CoA dehydrogenase (EC 1.3.8.7). Genes: LOC101875734 (A0A8C6JQD2)
  hexanoyl-CoA + oxidized [electron-transfer flavoprotein] + H(+) = (2E)-hexenoyl-CoA + reduced [electron-transfer flavoprotein] [RHEA:43464]
  oxidized [electron-transfer flavoprotein] + hexadecanoyl-CoA + H(+) = (2E)-hexadecenoyl-CoA + reduced [electron-transfer flavoprotein] [RHEA:43448]
  tetradecanoyl-CoA + oxidized [electron-transfer flavoprotein] + H(+) = (2E)-tetradecenoyl-CoA + reduced [electron-transfer flavoprotein] [RHEA:47316]
  dodecanoyl-CoA + oxidized [electron-transfer flavoprotein] + H(+) = (2E)-dodecenoyl-CoA + reduced [electron-transfer flavoprotein] [RHEA:47296]
  a medium-chain 2,3-saturated fatty acyl-CoA + oxidized [electron-transfer flavoprotein] + H(+) = a medium-chain (2E)-enoyl-CoA + reduced [electron-transfer flavoprotein] [RHEA:14477]
  pentanoyl-CoA + oxidized [electron-transfer flavoprotein] + H(+) = (2E)-pentenoyl-CoA + reduced [electron-transfer flavoprotein] [RHEA:43456]
  decanoyl-CoA + oxidized [electron-transfer flavoprotein] + H(+) = (2E)-decenoyl-CoA + reduced [electron-transfer flavoprotein] [RHEA:48176]
  octanoyl-CoA + oxidized [electron-transfer flavoprotein] + H(+) = (2E)-octenoyl-CoA + reduced [electron-transfer flavoprotein] [RHEA:48180]
Member: long-chain-acyl-CoA dehydrogenase (EC 1.3.8.8). Genes: LOC101873280 (A0A8C6JED2)
  hexanoyl-CoA + oxidized [electron-transfer flavoprotein] + H(+) = (2E)-hexenoyl-CoA + reduced [electron-transfer flavoprotein] [RHEA:43464]
  oxidized [electron-transfer flavoprotein] + hexadecanoyl-CoA + H(+) = (2E)-hexadecenoyl-CoA + reduced [electron-transfer flavoprotein] [RHEA:43448]
  tetradecanoyl-CoA + oxidized [electron-transfer flavoprotein] + H(+) = (2E)-tetradecenoyl-CoA + reduced [electron-transfer flavoprotein] [RHEA:47316]
  dodecanoyl-CoA + oxidized [electron-transfer flavoprotein] + H(+) = (2E)-dodecenoyl-CoA + reduced [electron-transfer flavoprotein] [RHEA:47296]
  decanoyl-CoA + oxidized [electron-transfer flavoprotein] + H(+) = (2E)-decenoyl-CoA + reduced [electron-transfer flavoprotein] [RHEA:48176]
  octanoyl-CoA + oxidized [electron-transfer flavoprotein] + H(+) = (2E)-octenoyl-CoA + reduced [electron-transfer flavoprotein] [RHEA:48180]
  oxidized [electron-transfer flavoprotein] + (9Z)-octadecenoyl-CoA + H(+) = (2E,9Z)-octadecadienoyl-CoA + reduced [electron-transfer flavoprotein] [RHEA:47300]
  octadecanoyl-CoA + oxidized [electron-transfer flavoprotein] + H(+) = (2E)-octadecenoyl-CoA + reduced [electron-transfer flavoprotein] [RHEA:47240]
  eicosanoyl-CoA + oxidized [electron-transfer flavoprotein] + H(+) = (2E)-eicosenoyl-CoA + reduced [electron-transfer flavoprotein] [RHEA:47236]
  a long-chain 2,3-saturated fatty acyl-CoA + oxidized [electron-transfer flavoprotein] + H(+) = a long-chain (2E)-enoyl-CoA + reduced [electron-transfer flavoprotein] [RHEA:17721]
  (5Z)-tetradecenoyl-CoA + oxidized [electron-transfer flavoprotein] + H(+) = (2E,5Z)-tetradecadienoyl-CoA + reduced [electron-transfer flavoprotein] [RHEA:47448]
  docosanoyl-CoA + oxidized [electron-transfer flavoprotein] + H(+) = (2E)-docosenoyl-CoA + reduced [electron-transfer flavoprotein] [RHEA:47228]
  tetracosanoyl-CoA + oxidized [electron-transfer flavoprotein] + H(+) = (2E)-tetracosenoyl-CoA + reduced [electron-transfer flavoprotein] [RHEA:47232]

Pathway: mitochondrial fatty acid beta-oxidation (lipid metabolism) in Melopsittacus undulatus.
